Organism: Hydrocarboniclastica marina. Proteins placed by automatic annotation (unreviewed entries).

Member: apolipoprotein N-acyltransferase (EC 2.3.1.269). Genes: lnt (soil367_12000, A0A4P7XIM9), lnt (soil367_15095, A0A4P7XJ52)
  N-terminal S-1,2-diacyl-sn-glyceryl-L-cysteinyl-[lipoprotein] + a glycerophospholipid = N-acyl-S-1,2-diacyl-sn-glyceryl-L-cysteinyl-[lipoprotein] + a 2-acyl-sn-glycero-3-phospholipid + H(+) [RHEA:48228]

Pathway: lipoprotein biosynthesis (N-acyl transfer) (protein modification) in Hydrocarboniclastica marina.
